Organism: Eimeria brunetti. Proteins placed by automatic annotation (unreviewed entries).

Sub-pathway: S-adenosyl-L-methionine from L-methionine
Step 1 of 1: methionine adenosyltransferase (EC 2.5.1.6). Genes: EBH_0060640 (U6M1N7)
  L-methionine + ATP + H2O = S-adenosyl-L-methionine + phosphate + diphosphate [RHEA:21080]

Pathway: S-adenosyl-L-methionine biosynthesis (amino-acid biosynthesis) in Eimeria brunetti.
